A KEGG organism pathway
Organism: Capilliphycus salinus (Prokaryotes > Bacteria > Cyanobacteriota > Capilliphycus)
Projected from a reference pathway through KEGG orthologs, so not all of it need apply to this organism.
Only part of this genome's gene assignments is listed here.

Reactions
  1-Acyl-sn-glycerol 3-phosphate => Phosphatidate. Phosphatidate + CoA <=> 1-Acyl-sn-glycerol 3-phosphate + Acyl-CoA (R02241, EC 2.3.1.51). Catalysed by 1-acyl-sn-glycerol-3-phosphate acyltransferase: ACL6C3_29685.
  Acyl phosphate + sn-Glycerol 3-phosphate => 1-Acyl-sn-glycerol 3-phosphate. Acyl phosphate + sn-Glycerol 3-phosphate <=> 1-Acyl-sn-glycerol 3-phosphate + Orthophosphate (R12241, EC 2.3.1.275). Catalysed by acyl phosphate:glycerol-3-phosphate acyltransferase: plsY (ACL6C3_11760).
  1,2-Diacyl-sn-glycerol => 3-D-Glucosyl-1,2-diacylglycerol. UDP-glucose + 1,2-Diacyl-sn-glycerol <=> UDP + 3-D-Glucosyl-1,2-diacylglycerol (R02689, EC 2.4.1.336). Catalysed by 1,2-diacylglycerol 3-beta-glucosyltransferase: ACL6C3_30465.
  3-D-Glucosyl-1,2-diacylglycerol <=> 1,2-Diacyl-3-beta-D-galactosyl-sn-glycerol (R11080, EC 5.1.3.34). Catalysed by monoglucosyldiacylglycerol epimerase: ACL6C3_17865.
  D-Glyceraldehyde <=> D-Glycerate. D-Glyceraldehyde + NAD+ + H2O <=> D-Glycerate + NADH + H+ (R01752, EC 1.2.1.3). Catalysed by aldehyde dehydrogenase (NAD+): ACL6C3_02100.
  D-Glycerate => 3-Phospho-D-glycerate. ATP + D-Glycerate <=> ADP + 3-Phospho-D-glycerate (R01514, EC 2.7.1.31). Catalysed by D-glycerate 3-kinase: ACL6C3_23505.
  Acyl-[acyl-carrier protein] => Acyl phosphate. Acyl-[acyl-carrier protein] + Orthophosphate <=> Acyl phosphate + Acyl-carrier protein (R12240, EC 2.3.1.274). Catalysed by phosphate acyltransferase: plsX (ACL6C3_27020).

This pathway is Glycerolipid metabolism - Capilliphycus salinus.
KEGG pathway csau00561
Class: Metabolism > Lipid metabolism
